Organism: Sphingobacterium corticibacterium. Proteins placed by automatic annotation (unreviewed entries).

Other members. Genes: nirB (EWE74_13140, A0A4Q6XJ29)

Pathway: nitrate reduction (assimilation) (nitrogen metabolism) in Sphingobacterium corticibacterium.
